A KEGG organism pathway
Organism: Opisthorchis viverrini (Southeast Asian liver fluke) (Eukaryotes > Animals > other Protostomes > Flatworms)
The steps and any description are KEGG's general ones. This genome's genes are matched to them by orthology.
Only part of this genome's gene assignments is listed here.

Genes
T265_03534: hypothetical protein [K02353]
T265_06726: hypothetical protein [K04496; EC 1.1.1.428]
T265_14734: hypothetical protein [K04497]
T265_07671: hypothetical protein [K04498; EC 2.3.1.48]
T265_12104: hypothetical protein [K04498; EC 2.3.1.48]
T265_05825: hypothetical protein [K04505; EC 3.4.23.-]
T265_01290: hypothetical protein [K06057]
T265_01230: hypothetical protein [K06059; EC 3.4.24.86]
T265_12020: hypothetical protein [K06062; EC 2.3.1.48]
T265_13448: hypothetical protein [K06063]
T265_09811: hypothetical protein [K06067; EC 3.5.1.98]
T265_07458: hypothetical protein [K06171]
T265_12709: hypothetical protein [K21635]

The pathway described above: Notch signaling pathway - Opisthorchis viverrini (Southeast Asian liver fluke)
KEGG pathway ovi04330
Class: Environmental Information Processing > Signal transduction
